Pathway: Carbon fixation in photosynthetic organisms - Francisella adeliensis
KEGG pathway fad00710
Organism: Francisella adeliensis (Prokaryotes > Bacteria > other Gammaproteobacteria > Francisella)
The steps and any description are KEGG's general ones. This genome's genes are matched to them by orthology.
Class: Metabolism > Energy metabolism

[CAM (Crassulacean acid metabolism), dark (module M00168, complete in this genome)]
1) Phosphoenolpyruvate + CO2 => Oxaloacetate. Orthophosphate + Oxaloacetate <=> H2O + Phosphoenolpyruvate + CO2 (R00345, EC 4.1.1.31). Catalysed by phosphoenolpyruvate carboxylase: CDH04_03440.
2) Oxaloacetate => (S)-Malate. (S)-Malate + NAD+ <=> Oxaloacetate + NADH + H+ (R00342, EC 1.1.1.37). Catalysed by malate dehydrogenase: CDH04_05670.

[Reductive pentose phosphate cycle (Calvin cycle) (module M00165, partly present)]
1) CO2 + D-Ribulose 1,5-bisphosphate => 3-Phospho-D-glycerate. Reaction R00024. No gene is listed for this step.
2) 3-Phospho-D-glycerate => 3-Phospho-D-glyceroyl phosphate. ATP + 3-Phospho-D-glycerate <=> ADP + 3-Phospho-D-glyceroyl phosphate (R01512, EC 2.7.2.3). Catalysed by phosphoglycerate kinase: pgk (CDH04_07645).
3) 3-Phospho-D-glyceroyl phosphate => D-Glyceraldehyde 3-phosphate. D-Glyceraldehyde 3-phosphate + Orthophosphate + NAD+ <=> 3-Phospho-D-glyceroyl phosphate + NADH + H+ (R01061, EC 1.2.1.12). Catalysed by glyceraldehyde 3-phosphate dehydrogenase (phosphorylating): gap (CDH04_07650).
4) D-Glyceraldehyde 3-phosphate <=> Glycerone phosphate (R01015, EC 5.3.1.1). Catalysed by triosephosphate isomerase (TIM): CDH04_08975.
5) D-Glyceraldehyde 3-phosphate + Glycerone phosphate => D-Fructose 1,6-bisphosphate. D-Fructose 1,6-bisphosphate <=> Glycerone phosphate + D-Glyceraldehyde 3-phosphate (R01068, EC 4.1.2.13). Catalysed by fructose-bisphosphate aldolase, class II: CDH04_07635.
6) D-Fructose 1,6-bisphosphate => D-Fructose 6-phosphate. D-Fructose 1,6-bisphosphate + H2O <=> D-Fructose 6-phosphate + Orthophosphate (R00762, EC 3.1.3.11). Catalysed by fructose-1,6-bisphosphatase II: glpX (CDH04_07510).
7) D-Fructose 6-phosphate + D-Glyceraldehyde 3-phosphate <=> D-Erythrose 4-phosphate + D-Xylulose 5-phosphate (R01067, EC 2.2.1.1). Catalysed by transketolase: tkt (CDH04_07655).
8) D-Erythrose 4-phosphate + Glycerone phosphate => Sedoheptulose 1,7-bisphosphate. Sedoheptulose 1,7-bisphosphate <=> Glycerone phosphate + D-Erythrose 4-phosphate (R01829, EC 4.1.2.13). Catalysed by fructose-bisphosphate aldolase, class II: CDH04_07635.
9) From the product of step 7: D-Erythrose 4-phosphate + D-Fructose 6-phosphate => Sedoheptulose 7-phosphate + D-Glyceraldehyde 3-phosphate. Sedoheptulose 7-phosphate + D-Glyceraldehyde 3-phosphate <=> D-Erythrose 4-phosphate + D-Fructose 6-phosphate (R08575, EC 2.2.1.2). Catalysed by transaldolase: CDH04_02935.
10) From the product of step 8: Sedoheptulose 1,7-bisphosphate => Sedoheptulose 7-phosphate. Reaction R01845. No gene is listed for this step.
11) Sedoheptulose 7-phosphate + D-Glyceraldehyde 3-phosphate <=> D-Ribose 5-phosphate + D-Xylulose 5-phosphate (R01641, EC 2.2.1.1). Catalysed by transketolase: tkt.
12) D-Ribose 5-phosphate => D-Ribulose 5-phosphate. Reaction R01056. No gene is listed for this step.
13) From the product of step 11: D-Xylulose 5-phosphate => D-Ribulose 5-phosphate. D-Ribulose 5-phosphate <=> D-Xylulose 5-phosphate (R01529, EC 5.1.3.1). Catalysed by ribulose-phosphate 3-epimerase: rpe (CDH04_04365).
14) D-Ribulose 5-phosphate => D-Ribulose 1,5-bisphosphate. Reaction R01523. No gene is listed for this step.

[Further reactions]
* Pyruvate => Phosphoenolpyruvate. ATP + Pyruvate + Orthophosphate <=> AMP + Phosphoenolpyruvate + Diphosphate (R00206, EC 2.7.9.1). Catalysed by pyruvate, orthophosphate dikinase: CDH04_00915.
* Oxaloacetate => Phosphoenolpyruvate. ATP + Oxaloacetate <=> ADP + Phosphoenolpyruvate + CO2 (R00341, EC 4.1.1.49). Catalysed by phosphoenolpyruvate carboxykinase (ATP): CDH04_07495.

[Other genes on the map]
* CDH04_05100: ribose 5-phosphate isomerase

[Modules complete in this genome]
* CAM (Crassulacean acid metabolism), dark (M00168)
